Fatty acid synthesis in Clostridium hylemonae DSM 15053
Subsystem of AGORA2 Clostridium hylemonae DSM 15053, a genome-scale metabolic model of Clostridium hylemonae DSM 15053, version 2.01. It holds 92 reactions and 10 genes.

- H+ + Malonyl-[acyl-carrier protein] + Octanoyl-ACP (n-C8:0ACP) -> 3-Oxodecanoyl-[acyl-carrier protein] + acyl carrier protein + CO2 in the cytosol. 3-oxoacyl-[acyl-carrier-protein] synthase (n-C10:0) (EC 2.3.1.41), encoded by 553973.6.peg.1101 and 553973.6.peg.1106. MetaNetX MNXR81380.
- 3-Oxodecanoyl-[acyl-carrier protein] + H+ + NADPH <-> (R)-3-Hydroxydecanoyl-[acyl-carrier protein] + NADP+ in the cytosol. 3-oxoacyl-[acyl-carrier-protein] reductase (n-C10:0) (EC 1.1.1.100), encoded by 553973.6.peg.1102 or 553973.6.peg.1329 or 553973.6.peg.1523 or 553973.6.peg.2262 or 553973.6.peg.2530 or 553973.6.peg.797. MetaNetX MNXR68183.
- (R)-3-Hydroxydecanoyl-[acyl-carrier protein] -> H2O + trans-Dec-2-enoyl-[acyl-carrier protein] in the cytosol. 3-hydroxyacyl-[acyl-carrier-protein] dehydratase (n-C10:0) (EC 4.2.1.59), encoded by 553973.6.peg.1099. MetaNetX MNXR68167.
- 10-methyl-undecanoyl-ACP + H+ + Malonyl-[acyl-carrier protein] -> 12-methyl-3-oxo-tridecanoyl-ACP + acyl carrier protein + CO2 in the cytosol. 10-methyl-undecanoyl-ACPmalonyl-[acyl-carrier-protein] C-acyltransferase (decarboxylating) (EC 2.3.1.41), encoded by 553973.6.peg.1101 and 553973.6.peg.1106. MetaNetX MNXR47572.
- 12-methyl-3-oxo-tridecanoyl-ACP + H+ + NADPH <-> 12-methyl-3-hydroxy-tridecanoyl-ACP + NADP+ in the cytosol. 12-methyl-3-oxo-tridecanoyl-ACPNADP+ oxidoreductase (EC 1.1.1.100), encoded by 553973.6.peg.1102 or 553973.6.peg.1329 or 553973.6.peg.1523 or 553973.6.peg.2262 or 553973.6.peg.2530 or 553973.6.peg.797. MetaNetX MNXR27700.
- 12-methyl-3-hydroxy-tridecanoyl-ACP -> 12-methyl-trans-tridec-2-enoyl-ACP + H2O in the cytosol. 12-methyl-3-hydroxy-tridecanoyl-ACP hydro-lyase (EC 4.2.1.59), encoded by 553973.6.peg.1099. MetaNetX MNXR27701.
- 10-methyl-dodecanoyl-ACP + H+ + Malonyl-[acyl-carrier protein] -> 12-methyl-3-oxo-tetra-decanoyl-ACP + acyl carrier protein + CO2 in the cytosol. 10-methyl-dodecanoyl-ACPmalonyl-[acyl-carrier-protein] C-acyltransferase (decarboxylating) (EC 2.3.1.41), encoded by 553973.6.peg.1101 and 553973.6.peg.1106. MetaNetX MNXR47558.
- 12-methyl-3-oxo-tetra-decanoyl-ACP + H+ + NADPH <-> 12-methyl-3-hydroxy-tetra-decanoyl-ACP + NADP+ in the cytosol. 12-methyl-3-oxo-tetra-decanoyl-ACPNADP+ oxidoreductase (EC 1.1.1.100), encoded by 553973.6.peg.1102 or 553973.6.peg.1329 or 553973.6.peg.1523 or 553973.6.peg.2262 or 553973.6.peg.2530 or 553973.6.peg.797. MetaNetX MNXR27650.
- 12-methyl-3-hydroxy-tetra-decanoyl-ACP -> 12-methyl-trans-tetra-dec-2-enoyl-ACP + H2O in the cytosol. 12-methyl-3-hydroxy-tetra-decanoyl-ACP hydro-lyase (EC 4.2.1.59), encoded by 553973.6.peg.1099. MetaNetX MNXR27651.
- 11-methyl-dodecanoyl-ACP + H+ + Malonyl-[acyl-carrier protein] -> 13-methyl-3-oxo-tetra-decanoyl-ACP + acyl carrier protein + CO2 in the cytosol. 11-methyl-dodecanoyl-ACPmalonyl-[acyl-carrier-protein] C-acyltransferase (decarboxylating) (EC 2.3.1.41), encoded by 553973.6.peg.1101 and 553973.6.peg.1106. MetaNetX MNXR47565.
- 13-methyl-3-oxo-tetra-decanoyl-ACP + H+ + NADPH <-> 13-methyl-3-hydroxy-tetra-decanoyl-ACP + NADP+ in the cytosol. 13-methyl-3-oxo-tetra-decanoyl-ACPNADP+ oxidoreductase (EC 1.1.1.100), encoded by 553973.6.peg.1102 or 553973.6.peg.1329 or 553973.6.peg.1523 or 553973.6.peg.2262 or 553973.6.peg.2530 or 553973.6.peg.797. MetaNetX MNXR27675.
- 13-methyl-3-hydroxy-tetra-decanoyl-ACP -> 13-methyl-trans-tetra-dec-2-enoyl-ACP + H2O in the cytosol. 13-methyl-3-hydroxy-tetra-decanoyl-ACP hydro-lyase (EC 4.2.1.59), encoded by 553973.6.peg.1099. MetaNetX MNXR27676.
- Decanoyl-ACP (n-C10:0ACP) + H+ + Malonyl-[acyl-carrier protein] -> 3-Oxododecanoyl-[acyl-carrier protein] + acyl carrier protein + CO2 in the cytosol. 3-oxoacyl-[acyl-carrier-protein] synthase (n-C12:0) (EC 2.3.1.41), encoded by 553973.6.peg.1101 and 553973.6.peg.1106. MetaNetX MNXR81381.
- 3-Oxododecanoyl-[acyl-carrier protein] + H+ + NADPH <-> (R)-3-Hydroxydodecanoyl-[acyl-carrier protein] + NADP+ in the cytosol. 3-oxoacyl-[acyl-carrier-protein] reductase (n-C12:0) (EC 1.1.1.100), encoded by 553973.6.peg.1102 or 553973.6.peg.1329 or 553973.6.peg.1523 or 553973.6.peg.2262 or 553973.6.peg.2530 or 553973.6.peg.797. MetaNetX MNXR68184.
- (R)-3-Hydroxydodecanoyl-[acyl-carrier protein] -> H2O + trans-Dodec-2-enoyl-[acyl-carrier protein] in the cytosol. 3-hydroxyacyl-[acyl-carrier-protein] dehydratase (n-C12:0) (EC 4.2.1.59), encoded by 553973.6.peg.1099. MetaNetX MNXR68168.
- 12-methyl-tridecanoyl-ACP + H+ + Malonyl-[acyl-carrier protein] -> 14-methyl-3-oxo-pentadecanoyl-ACP + acyl carrier protein + CO2 in the cytosol. 12-methyl-tridecanoyl-ACPmalonyl-[acyl-carrier-protein] C-acyltransferase (decarboxylating) (EC 2.3.1.41), encoded by 553973.6.peg.1101 and 553973.6.peg.1106. MetaNetX MNXR47573.
- 14-methyl-3-oxo-pentadecanoyl-ACP + H+ + NADPH <-> 14-methyl-3-hydroxy-pentadecanoyl-ACP + NADP+ in the cytosol. 14-methyl-3-oxo-pentadecanoyl-ACPNADP+ oxidoreductase (EC 1.1.1.100), encoded by 553973.6.peg.1102 or 553973.6.peg.1329 or 553973.6.peg.1523 or 553973.6.peg.2262 or 553973.6.peg.2530 or 553973.6.peg.797. MetaNetX MNXR27704.
- 14-methyl-3-hydroxy-pentadecanoyl-ACP -> 14-methyl-trans-pentadec-2-enoyl-ACP + H2O in the cytosol. 14-methyl-3-hydroxy-pentadecanoyl-ACP hydro-lyase (EC 4.2.1.59), encoded by 553973.6.peg.1099. MetaNetX MNXR27705.
- 12-methyl-tetra-decanoyl-ACP + H+ + Malonyl-[acyl-carrier protein] -> 14-methyl-3-oxo-hexa-decanoyl-ACP + acyl carrier protein + CO2 in the cytosol. 12-methyl-tetra-decanoyl-ACPmalonyl-[acyl-carrier-protein] C-acyltransferase (decarboxylating) (EC 2.3.1.41), encoded by 553973.6.peg.1101 and 553973.6.peg.1106. MetaNetX MNXR47559.
- 14-methyl-3-oxo-hexa-decanoyl-ACP + H+ + NADPH <-> 14-methyl-3-hydroxy-hexa-decanoyl-ACP + NADP+ in the cytosol. 14-methyl-3-oxo-hexa-decanoyl-ACPNADP+ oxidoreductase (EC 1.1.1.100), encoded by 553973.6.peg.1102 or 553973.6.peg.1329 or 553973.6.peg.1523 or 553973.6.peg.2262 or 553973.6.peg.2530 or 553973.6.peg.797. MetaNetX MNXR27654.
- 14-methyl-3-hydroxy-hexa-decanoyl-ACP -> 14-methyl-trans-hexa-dec-2-enoyl-ACP + H2O in the cytosol. 14-methyl-3-hydroxy-hexa-decanoyl-ACP hydro-lyase (EC 4.2.1.59), encoded by 553973.6.peg.1099. MetaNetX MNXR27655.
- 13-methyl-tetra-decanoyl-ACP + H+ + Malonyl-[acyl-carrier protein] -> 15-methyl-3-oxo-hexa-decanoyl-ACP + acyl carrier protein + CO2 in the cytosol. 13-methyl-tetra-decanoyl-ACPmalonyl-[acyl-carrier-protein] C-acyltransferase (decarboxylating) (EC 2.3.1.41), encoded by 553973.6.peg.1101 and 553973.6.peg.1106. MetaNetX MNXR47566.
- 15-methyl-3-oxo-hexa-decanoyl-ACP + H+ + NADPH <-> 15-methyl-3-hydroxy-hexa-decanoyl-ACP + NADP+ in the cytosol. 15-methyl-3-oxo-hexa-decanoyl-ACPNADP+ oxidoreductase (EC 1.1.1.100), encoded by 553973.6.peg.1102 or 553973.6.peg.1329 or 553973.6.peg.1523 or 553973.6.peg.2262 or 553973.6.peg.2530 or 553973.6.peg.797. MetaNetX MNXR27679.
- 15-methyl-3-hydroxy-hexa-decanoyl-ACP -> 15-methyl-trans-hexa-dec-2-enoyl-ACP + H2O in the cytosol. 15-methyl-3-hydroxy-hexa-decanoyl-ACP hydro-lyase (EC 4.2.1.59), encoded by 553973.6.peg.1099. MetaNetX MNXR27680.
- Dodecanoyl-ACP (n-C12:0ACP) + H+ + Malonyl-[acyl-carrier protein] -> 3-Oxotetradecanoyl-[acyl-carrier protein] + acyl carrier protein + CO2 in the cytosol. 3-oxoacyl-[acyl-carrier-protein] synthase (n-C14:0) (EC 2.3.1.41), encoded by 553973.6.peg.1101 and 553973.6.peg.1106. MetaNetX MNXR81382.
- 3-Oxotetradecanoyl-[acyl-carrier protein] + H+ + NADPH <-> (R)-3-Hydroxytetradecanoyl-[acyl-carrier protein] + NADP+ in the cytosol. 3-oxoacyl-[acyl-carrier-protein] reductase (n-C14:0) (EC 1.1.1.100), encoded by 553973.6.peg.1102 or 553973.6.peg.1329 or 553973.6.peg.1523 or 553973.6.peg.2262 or 553973.6.peg.2530 or 553973.6.peg.797. MetaNetX MNXR68185.
- (R)-3-Hydroxytetradecanoyl-[acyl-carrier protein] -> H2O + trans-Tetradec-2-enoyl-[acyl-carrier protein] in the cytosol. 3-hydroxyacyl-[acyl-carrier-protein] dehydratase (n-C14:0) (EC 4.2.1.59), encoded by 553973.6.peg.1099. MetaNetX MNXR68170.
- H+ + Malonyl-[acyl-carrier protein] + Myristoyl-ACP (n-C14:0ACP) -> 3-Oxohexadecanoyl-[acyl-carrier protein] + acyl carrier protein + CO2 in the cytosol. 3-oxoacyl-[acyl-carrier-protein] synthase (n-C16:0) (EC 2.3.1.41), encoded by 553973.6.peg.1101 and 553973.6.peg.1106. MetaNetX MNXR81383.
- 3-Oxohexadecanoyl-[acyl-carrier protein] + H+ + NADPH <-> R-3-hydroxypalmitoyl-[acyl-carrier protein] + NADP+ in the cytosol. 3-oxoacyl-[acyl-carrier-protein] reductase (n-C16:0) (EC 1.1.1.100), encoded by 553973.6.peg.1102 or 553973.6.peg.1329 or 553973.6.peg.1523 or 553973.6.peg.2262 or 553973.6.peg.2530 or 553973.6.peg.797. MetaNetX MNXR68186.
- R-3-hydroxypalmitoyl-[acyl-carrier protein] -> H2O + trans-Hexadec-2-enoyl-[acyl-carrier protein] in the cytosol. 3-hydroxyacyl-[acyl-carrier-protein] dehydratase (n-C16:0) (EC 4.2.1.59), encoded by 553973.6.peg.1099. MetaNetX MNXR68172.
- H+ + Malonyl-[acyl-carrier protein] + Palmitoyl-ACP (n-C16:0ACP) -> 3-Oxooctadecanoyl-[acyl-carrier protein] + acyl carrier protein + CO2 in the cytosol. 3-oxoacyl-[acyl-carrier-protein] synthase (n-C18:0) (EC 2.3.1.41), encoded by 553973.6.peg.1101 and 553973.6.peg.1106. MetaNetX MNXR79893.
- 3-Oxooctadecanoyl-[acyl-carrier protein] + H+ + NADPH <-> (R)-3-Hydroxyoctadecanoyl-[acyl-carrier protein] + NADP+ in the cytosol. 3-oxoacyl-[acyl-carrier-protein] reductase (n-C18:0) (EC 1.1.1.100), encoded by 553973.6.peg.1102 or 553973.6.peg.1329 or 553973.6.peg.1523 or 553973.6.peg.2262 or 553973.6.peg.2530 or 553973.6.peg.797. MetaNetX MNXR27735.
- (R)-3-Hydroxyoctadecanoyl-[acyl-carrier protein] -> H2O + trans-octadec-2-enoyl-[acyl-carrier protein] in the cytosol. 3-hydroxyacyl-[acyl-carrier-protein] dehydratase (n-C18:0) (EC 4.2.1.59), encoded by 553973.6.peg.1099. MetaNetX MNXR27736.
- 2-methylpropionyl-ACP,isobutyryl-ACP + H+ + Malonyl-[acyl-carrier protein] -> 4-methyl-3-oxo-pentanoyl-ACP + acyl carrier protein + CO2 in the cytosol. 2-methylpropionyl-ACPmalonyl-[acyl-carrier-protein] C-acyltransferase (decarboxylating) (EC 2.3.1.41), encoded by 553973.6.peg.1101 and 553973.6.peg.1106. MetaNetX MNXR47568.
- 4-methyl-3-oxo-pentanoyl-ACP + H+ + NADPH <-> 4-methyl-3-hydroxy-pentanoyl-ACP + NADP+ in the cytosol. 4-methyl-3-oxo-pentanoyl-ACPNADP+ oxidoreductase (EC 1.1.1.100), encoded by 553973.6.peg.1102 or 553973.6.peg.1329 or 553973.6.peg.1523 or 553973.6.peg.2262 or 553973.6.peg.2530 or 553973.6.peg.797. MetaNetX MNXR27684.
- 4-methyl-3-hydroxy-pentanoyl-ACP -> 4-methyl-trans-pent-2-enoyl-ACP + H2O in the cytosol. 4-methyl-3-hydroxy-pentanoyl-ACP hydro-lyase (EC 4.2.1.59), encoded by 553973.6.peg.1099. MetaNetX MNXR27685.
- 3-methylbutanoyl-ACP,isovaleryl-ACP + H+ + Malonyl-[acyl-carrier protein] -> 5-methyl-3-oxo-hexanoyl-ACP + acyl carrier protein + CO2 in the cytosol. 3-methylbutanoyl-ACPmalonyl-[acyl-carrier-protein] C-acyltransferase (decarboxylating) (EC 2.3.1.41), encoded by 553973.6.peg.1101 and 553973.6.peg.1106. MetaNetX MNXR47561.
- 5-methyl-3-oxo-hexanoyl-ACP + H+ + NADPH <-> 5-methyl-3-hydroxy-hexanoyl-ACP + NADP+ in the cytosol. 5-methyl-3-oxo-hexanoyl-ACPNADP+ oxidoreductase (EC 1.1.1.100), encoded by 553973.6.peg.1102 or 553973.6.peg.1329 or 553973.6.peg.1523 or 553973.6.peg.2262 or 553973.6.peg.2530 or 553973.6.peg.797. MetaNetX MNXR27659.
- 5-methyl-3-hydroxy-hexanoyl-ACP -> 5-methyl-trans-hex-2-enoyl-ACP + H2O in the cytosol. 5-methyl-3-hydroxy-hexanoyl-ACP hydro-lyase (EC 4.2.1.59), encoded by 553973.6.peg.1099. MetaNetX MNXR27660.
- 2-methylbutanoyl-ACP,2-methylbutyryl-ACP + H+ + Malonyl-[acyl-carrier protein] -> 4-methyl-3-oxo-hexanoyl-ACP + acyl carrier protein + CO2 in the cytosol. 4-methyl-3-oxo-hexanoyl-ACPmalonyl-[acyl-carrier-protein] C-acyltransferase (decarboxylating) (EC 2.3.1.41), encoded by 553973.6.peg.1101 and 553973.6.peg.1106. MetaNetX MNXR47554.
- 4-methyl-3-oxo-hexanoyl-ACP + H+ + NADPH <-> 4-methyl-3-hydroxy-hexanoyl-ACP + NADP+ in the cytosol. 4-methyl-3-oxo-hexanoyl-ACPNADP+ oxidoreductase (EC 1.1.1.100), encoded by 553973.6.peg.1102 or 553973.6.peg.1329 or 553973.6.peg.1523 or 553973.6.peg.2262 or 553973.6.peg.2530 or 553973.6.peg.797. MetaNetX MNXR27634.
- 4-methyl-3-hydroxy-hexanoyl-ACP -> 4-methyl-trans-hex-2-enoyl-ACP + H2O in the cytosol. 4-methyl-3-hydroxy-hexanoyl-ACP hydro-lyase (EC 4.2.1.59), encoded by 553973.6.peg.1099. MetaNetX MNXR27635.
- 4-methyl-pentanoyl-ACP + H+ + Malonyl-[acyl-carrier protein] -> 6-methyl-3-oxo-heptanoyl-ACP + acyl carrier protein + CO2 in the cytosol. 4-methyl-pentanoyl-ACPmalonyl-[acyl-carrier-protein] C-acyltransferase (decarboxylating) (EC 2.3.1.41), encoded by 553973.6.peg.1101 and 553973.6.peg.1106. MetaNetX MNXR47569.
- 6-methyl-3-oxo-heptanoyl-ACP + H+ + NADPH <-> 6-methyl-3-hydroxy-heptanoyl-ACP + NADP+ in the cytosol. 6-methyl-3-oxo-heptanoyl-ACPNADP+ oxidoreductase (EC 1.1.1.100), encoded by 553973.6.peg.1102 or 553973.6.peg.1329 or 553973.6.peg.1523 or 553973.6.peg.2262 or 553973.6.peg.2530 or 553973.6.peg.797. MetaNetX MNXR27688.
- 6-methyl-3-hydroxy-heptanoyl-ACP -> 6-methyl-trans-hept-2-enoyl-ACP + H2O in the cytosol. 6-methyl-3-hydroxy-heptanoyl-ACP hydro-lyase (EC 4.2.1.59), encoded by 553973.6.peg.1099. MetaNetX MNXR27689.
- 4-methyl-hexanoyl-ACP + H+ + Malonyl-[acyl-carrier protein] -> 6-methyl-3-oxo-octanoyl-ACP + acyl carrier protein + CO2 in the cytosol. 4-methyl-hexanoyl-ACPmalonyl-[acyl-carrier-protein] C-acyltransferase (decarboxylating) (EC 2.3.1.41), encoded by 553973.6.peg.1101 and 553973.6.peg.1106. MetaNetX MNXR47555.
- 6-methyl-3-oxo-octanoyl-ACP + H+ + NADPH <-> 6-methyl-3-hydroxy-octanoyl-ACP + NADP+ in the cytosol. 6-methyl-3-oxo-octanoyl-ACPNADP+ oxidoreductase (EC 1.1.1.100), encoded by 553973.6.peg.1102 or 553973.6.peg.1329 or 553973.6.peg.1523 or 553973.6.peg.2262 or 553973.6.peg.2530 or 553973.6.peg.797. MetaNetX MNXR27638.
- 6-methyl-3-hydroxy-octanoyl-ACP -> 6-methyl-trans-oct-2-enoyl-ACP + H2O in the cytosol. 6-methyl-3-hydroxy-octanoyl-ACP hydro-lyase (EC 4.2.1.59), encoded by 553973.6.peg.1099. MetaNetX MNXR27639.
- 5-methyl-hexanoyl-ACP + H+ + Malonyl-[acyl-carrier protein] -> 7-methyl-3-oxo-octanoyl-ACP + acyl carrier protein + CO2 in the cytosol. 5-methyl-hexanoyl-ACPmalonyl-[acyl-carrier-protein] C-acyltransferase (decarboxylating) (EC 2.3.1.41), encoded by 553973.6.peg.1101 and 553973.6.peg.1106. MetaNetX MNXR47562.
- 7-methyl-3-oxo-octanoyl-ACP + H+ + NADPH <-> 7-methyl-3-hydroxy-octanoyl-ACP + NADP+ in the cytosol. 7-methyl-3-oxo-octanoyl-ACPNADP+ oxidoreductase (EC 1.1.1.100), encoded by 553973.6.peg.1102 or 553973.6.peg.1329 or 553973.6.peg.1523 or 553973.6.peg.2262 or 553973.6.peg.2530 or 553973.6.peg.797. MetaNetX MNXR27663.
- 7-methyl-3-hydroxy-octanoyl-ACP -> 7-methyl-trans-oct-2-enoyl-ACP + H2O in the cytosol. 7-methyl-3-hydroxy-octanoyl-ACP hydro-lyase (EC 4.2.1.59), encoded by 553973.6.peg.1099. MetaNetX MNXR27664.
- Butyryl-ACP (n-C4:0ACP) + H+ + Malonyl-[acyl-carrier protein] -> 3-Oxohexanoyl-[acyl-carrier protein] + acyl carrier protein + CO2 in the cytosol. 3-oxoacyl-[acyl-carrier-protein] synthase (n-C6:0) (EC 2.3.1.41), encoded by 553973.6.peg.1101 and 553973.6.peg.1106. MetaNetX MNXR81385.
- 3-Oxohexanoyl-[acyl-carrier protein] + H+ + NADPH <-> (R)-3-Hydroxyhexanoyl-[acyl-carrier protein] + NADP+ in the cytosol. 3-oxoacyl-[acyl-carrier-protein] reductase (n-C6:0) (EC 1.1.1.100), encoded by 553973.6.peg.1102 or 553973.6.peg.1329 or 553973.6.peg.1523 or 553973.6.peg.2262 or 553973.6.peg.2530 or 553973.6.peg.797. MetaNetX MNXR68190.
- (R)-3-Hydroxyhexanoyl-[acyl-carrier protein] -> H2O + trans-Hex-2-enoyl-[acyl-carrier protein] in the cytosol. 3-hydroxyacyl-[acyl-carrier-protein] dehydratase (n-C6:0) (EC 4.2.1.59), encoded by 553973.6.peg.1099. MetaNetX MNXR68177.
- 6-methyl-heptanoyl-ACP + H+ + Malonyl-[acyl-carrier protein] -> 8-methyl-3-oxo-nonanoyl-ACP + acyl carrier protein + CO2 in the cytosol. 6-methyl-heptanoyl-ACPmalonyl-[acyl-carrier-protein] C-acyltransferase (decarboxylating) (EC 2.3.1.41), encoded by 553973.6.peg.1101 and 553973.6.peg.1106. MetaNetX MNXR47570.
- 8-methyl-3-oxo-nonanoyl-ACP + H+ + NADPH <-> 8-methyl-3-hydroxy-nonanoyl-ACP + NADP+ in the cytosol. 8-methyl-3-oxo-nonanoyl-ACPNADP+ oxidoreductase (EC 1.1.1.100), encoded by 553973.6.peg.1102 or 553973.6.peg.1329 or 553973.6.peg.1523 or 553973.6.peg.2262 or 553973.6.peg.2530 or 553973.6.peg.797. MetaNetX MNXR27692.
- 8-methyl-3-hydroxy-nonanoyl-ACP -> 8-methyl-trans-non-2-enoyl-ACP + H2O in the cytosol. 8-methyl-3-hydroxy-nonanoyl-ACP hydro-lyase (EC 4.2.1.59), encoded by 553973.6.peg.1099. MetaNetX MNXR27693.
- 6-methyl-octanoyl-ACP + H+ + Malonyl-[acyl-carrier protein] -> 8-methyl-3-oxo-decanoyl-ACP + acyl carrier protein + CO2 in the cytosol. 6-methyl-octanoyl-ACPmalonyl-[acyl-carrier-protein] C-acyltransferase (decarboxylating) (EC 2.3.1.41), encoded by 553973.6.peg.1101 and 553973.6.peg.1106. MetaNetX MNXR47556.
- 8-methyl-3-oxo-decanoyl-ACP + H+ + NADPH <-> 8-methyl-3-hydroxy-decanoyl-ACP + NADP+ in the cytosol. 8-methyl-3-oxo-decanoyl-ACPNADP+ oxidoreductase (EC 1.1.1.100), encoded by 553973.6.peg.1102 or 553973.6.peg.1329 or 553973.6.peg.1523 or 553973.6.peg.2262 or 553973.6.peg.2530 or 553973.6.peg.797. MetaNetX MNXR27642.
- 8-methyl-3-hydroxy-decanoyl-ACP -> 8-methyl-trans-dec-2-enoyl-ACP + H2O in the cytosol. 8-methyl-3-hydroxy-decanoyl-ACP hydro-lyase (EC 4.2.1.59), encoded by 553973.6.peg.1099. MetaNetX MNXR27643.
- 7-methyl-octanoyl-ACP + H+ + Malonyl-[acyl-carrier protein] -> 9-methyl-3-oxo-decanoyl-ACP + acyl carrier protein + CO2 in the cytosol. 7-methyl-octanoyl-ACPmalonyl-[acyl-carrier-protein] C-acyltransferase (decarboxylating) (EC 2.3.1.41), encoded by 553973.6.peg.1101 and 553973.6.peg.1106. MetaNetX MNXR47563.
- 9-methyl-3-oxo-decanoyl-ACP + H+ + NADPH <-> 9-methyl-3-hydroxy-decanoyl-ACP + NADP+ in the cytosol. 9-methyl-3-oxo-decanoyl-ACPNADP+ oxidoreductase (EC 1.1.1.100), encoded by 553973.6.peg.1102 or 553973.6.peg.1329 or 553973.6.peg.1523 or 553973.6.peg.2262 or 553973.6.peg.2530 or 553973.6.peg.797. MetaNetX MNXR27667.
- 9-methyl-3-hydroxy-decanoyl-ACP -> 9-methyl-trans-dec-2-enoyl-ACP + H2O in the cytosol. 9-methyl-3-hydroxy-decanoyl-ACP hydro-lyase (EC 4.2.1.59), encoded by 553973.6.peg.1099. MetaNetX MNXR27668.
- H+ + Hexanoyl-ACP (n-C6:0ACP) + Malonyl-[acyl-carrier protein] -> 3-Oxooctanoyl-[acyl-carrier protein] + acyl carrier protein + CO2 in the cytosol. 3-oxoacyl-[acyl-carrier-protein] synthase (n-C8:0) (EC 2.3.1.41), encoded by 553973.6.peg.1101 and 553973.6.peg.1106. MetaNetX MNXR81386.
- 3-Oxooctanoyl-[acyl-carrier protein] + H+ + NADPH <-> (R)-3-Hydroxyoctanoyl-[acyl-carrier protein] + NADP+ in the cytosol. 3-oxoacyl-[acyl-carrier-protein] reductase (n-C8:0) (EC 1.1.1.100), encoded by 553973.6.peg.1102 or 553973.6.peg.1329 or 553973.6.peg.1523 or 553973.6.peg.2262 or 553973.6.peg.2530 or 553973.6.peg.797. MetaNetX MNXR68191.
- (R)-3-Hydroxyoctanoyl-[acyl-carrier protein] -> H2O + trans-Oct-2-enoyl-[acyl-carrier protein] in the cytosol. 3-hydroxyacyl-[acyl-carrier-protein] dehydratase (n-C8:0) (EC 4.2.1.59), encoded by 553973.6.peg.1099. MetaNetX MNXR68178.
- 8-methyl-decanoyl-ACP + H+ + Malonyl-[acyl-carrier protein] -> 10-methyl-3-oxo-dodecanoyl-ACP + acyl carrier protein + CO2 in the cytosol. 8-methyl-decanoyl-ACPmalonyl-[acyl-carrier-protein] C-acyltransferase (decarboxylating) (EC 2.3.1.41), encoded by 553973.6.peg.1101 and 553973.6.peg.1106. MetaNetX MNXR47557.
- 10-methyl-3-oxo-dodecanoyl-ACP + H+ + NADPH <-> 10-methyl-3-hydroxy-dodecanoyl-ACP + NADP+ in the cytosol. 10-methyl-3-oxo-dodecanoyl-ACPNADP+ oxidoreductase (EC 1.1.1.100), encoded by 553973.6.peg.1102 or 553973.6.peg.1329 or 553973.6.peg.1523 or 553973.6.peg.2262 or 553973.6.peg.2530 or 553973.6.peg.797. MetaNetX MNXR27646.
- 10-methyl-3-hydroxy-dodecanoyl-ACP -> 10-methyl-trans-dodec-2-enoyl-ACP + H2O in the cytosol. 10-methyl-3-hydroxy-dodecanoyl-ACP hydro-lyase (EC 4.2.1.59), encoded by 553973.6.peg.1099. MetaNetX MNXR27647.
- 8-methyl-nonanoyl-ACP + H+ + Malonyl-[acyl-carrier protein] -> 10-methyl-3-oxo-undecanoyl-ACP + acyl carrier protein + CO2 in the cytosol. 8-methyl-nonanoyl-ACPmalonyl-[acyl-carrier-protein] C-acyltransferase (decarboxylating) (EC 2.3.1.41), encoded by 553973.6.peg.1101 and 553973.6.peg.1106. MetaNetX MNXR47571.
- 10-methyl-3-oxo-undecanoyl-ACP + H+ + NADPH <-> 10-methyl-3-hydroxy-undecanoyl-ACP + NADP+ in the cytosol. 10-methyl-3-oxo-undecanoyl-ACPNADP+ oxidoreductase (EC 1.1.1.100), encoded by 553973.6.peg.1102 or 553973.6.peg.1329 or 553973.6.peg.1523 or 553973.6.peg.2262 or 553973.6.peg.2530 or 553973.6.peg.797. MetaNetX MNXR27696.
- 10-methyl-3-hydroxy-undecanoyl-ACP -> 10-methyl-trans-undec-2-enoyl-ACP + H2O in the cytosol. 10-methyl-3-hydroxy-undecanoyl-ACP hydro-lyase (EC 4.2.1.59), encoded by 553973.6.peg.1099. MetaNetX MNXR27697.
- 9-methyl-decanoyl-ACP + H+ + Malonyl-[acyl-carrier protein] -> 11-methyl-3-oxo-dodecanoyl-ACP + acyl carrier protein + CO2 in the cytosol. 9-methyl-decanoyl-ACPmalonyl-[acyl-carrier-protein] C-acyltransferase (decarboxylating) (EC 2.3.1.41), encoded by 553973.6.peg.1101 and 553973.6.peg.1106. MetaNetX MNXR47564.
- 11-methyl-3-oxo-dodecanoyl-ACP + H+ + NADPH <-> 11-methyl-3-hydroxy-dodecanoyl-ACP + NADP+ in the cytosol. 11-methyl-3-oxo-dodecanoyl-ACPNADP+ oxidoreductase (EC 1.1.1.100), encoded by 553973.6.peg.1102 or 553973.6.peg.1329 or 553973.6.peg.1523 or 553973.6.peg.2262 or 553973.6.peg.2530 or 553973.6.peg.797. MetaNetX MNXR27671.
- 11-methyl-3-hydroxy-dodecanoyl-ACP -> 11-methyl-trans-dodec-2-enoyl-ACP + H2O in the cytosol. 11-methyl-3-hydroxy-dodecanoyl-ACP hydro-lyase (EC 4.2.1.59), encoded by 553973.6.peg.1099. MetaNetX MNXR27672.
- (R)-3-hydroxybutanoyl-CoA(4-) <-> crotonoyl-CoA(4-) + H2O in the cytosol. 3-hydroxyacyl-CoA ((R)-3-hydroxybutanoyl-CoA) (EC 4.2.1.55), no gene assigned. MetaNetX MNXR154.
- (S)-3-hydroxybutanoyl-CoA(4-) <-> crotonoyl-CoA(4-) + H2O in the cytosol. 3-hydroxyacyl-CoA dehydratase (3-hydroxybutanoyl-CoA) (EC 4.2.1.17), no gene assigned. MetaNetX MNXR1863.
- ATP + CoA + tetradecanoate (n-C14:0) <-> AMP + Diphosphate + Tetradecanoyl-CoA (n-C14:0CoA) in the cytosol. fatty-acid--CoA ligase (tetradecanoate), encoded by 553973.6.peg.2105. MetaNetX MNXR99145.
- ATP + CoA + Hexadecanoate (n-C16:0) -> AMP + Palmitoyl-CoA (n-C16:0CoA) + Diphosphate in the cytosol. C160 Fatty Acid Activation (EC 6.2.1.3), encoded by 553973.6.peg.2105.
- ATP + CoA + Hexadecenoate (n-C16:1) <-> AMP + Hexadecenoyl-CoA (n-C16:1CoA) + Diphosphate in the cytosol. Fatty-Acid- Coenzyme A Ligase (Hexadecenoate), encoded by 553973.6.peg.2105. MetaNetX MNXR99156.
- ATP + CoA + octadecanoate (n-C18:0) -> AMP + Diphosphate + Stearoyl-CoA (n-C18:0CoA) in the cytosol. C180 Fatty Acid Activation (EC 6.2.1.3), encoded by 553973.6.peg.2105.
- ATP + CoA + octadecenoate (n-C18:1) -> AMP + Octadecenoyl-CoA (n-C18:1CoA) + Diphosphate in the cytosol. C181 Fatty Acid Activation (EC 6.2.1.3), encoded by 553973.6.peg.2105.
- ATP + CoA + Fatty acid (Anteiso-C15:0) <-> fa4coa,Anteiso-C15:0 CoA Anteisopentadecanoyl-CoA + AMP + Diphosphate in the cytosol. fatty-acid--CoA ligase (ANTEISO15) (EC 6.2.1.3), encoded by 553973.6.peg.2105. MetaNetX MNXR27602.
- ATP + CoA + Fatty acid (Anteiso-C17:0) <-> fa12coa,Anteiso-C17:0 CoA Anteisoheptadecanoyl-CoA + AMP + Diphosphate in the cytosol. fatty-acid--CoA ligase (ANTEISO17) (EC 6.2.1.3), encoded by 553973.6.peg.2105. MetaNetX MNXR27605.
- ATP + CoA + Fatty acid (Iso-C14:0) <-> AMP + fa1coa,Iso-C14:0 CoA Isotetradecanoyl-CoA + Diphosphate in the cytosol. fatty-acid--CoA ligase (ISO14) (EC 6.2.1.3), encoded by 553973.6.peg.2105. MetaNetX MNXR27601.
- ATP + CoA + Fatty acid (Iso-C15:0) <-> AMP + fa3coa,Iso-C15:0 CoA Isopentadecanoyl-CoA + Diphosphate in the cytosol. fatty-acid--CoA ligase (ISO15) (EC 6.2.1.3), encoded by 553973.6.peg.2105. MetaNetX MNXR27603.
- ATP + CoA + Fatty acid (iso-C16:0) <-> AMP + fa6coa,Iso-C16:0 CoA Isohexadecanoyl-CoA + Diphosphate in the cytosol. fatty-acid--CoA ligase (ISO16) (EC 6.2.1.3), encoded by 553973.6.peg.2105. MetaNetX MNXR27604.
- ATP + CoA + Fatty acid (Iso-C17:0) <-> AMP + fa11coa, Iso-C17:0 CoA Isoheptadecanoyl-CoA + Diphosphate in the cytosol. fatty-acid--CoA ligase (ISO17) (EC 6.2.1.3), encoded by 553973.6.peg.2105. MetaNetX MNXR27606.
- Acetoacetyl-CoA + H+ + NADH <-> (S)-3-hydroxybutanoyl-CoA(4-) + NAD+ in the cytosol. 3-hydroxyacyl-CoA dehydrogenase (acetoacetyl-CoA) (EC 1.1.1.35), no gene assigned. MetaNetX MNXR2899.
- Acetyl-ACP + H+ + Malonyl-[acyl-carrier protein] -> acyl carrier protein + Acetoacetyl-ACP + CO2 in the cytosol. beta-ketoacyl-ACP synthase (EC 2.3.1.41), encoded by 553973.6.peg.1101 and 553973.6.peg.1106. MetaNetX MNXR83172.
- Acetoacetyl-ACP + H+ + NADPH <-> (3R)-3-Hydroxyacyl-[acyl-carrier protein] + NADP+ in the cytosol. 3-oxoacyl-[acyl-carrier-protein] reductase (n-C4:0) (EC 1.1.1.100), encoded by 553973.6.peg.1102 or 553973.6.peg.1329 or 553973.6.peg.1523 or 553973.6.peg.2262 or 553973.6.peg.2530 or 553973.6.peg.797. MetaNetX MNXR74285.
- (3R)-3-Hydroxyacyl-[acyl-carrier protein] -> But-2-enoyl-[acyl-carrier protein] + H2O in the cytosol. 3-hydroxyacyl-[acyl-carrier-protein] dehydratase (n-C4:0) (EC 4.2.1.59), encoded by 553973.6.peg.1099. MetaNetX MNXR71008.